One subsystem of EMBL GEMs Aminomonas paucivorans DSM 12260, a genome-scale metabolic model of Aminomonas paucivorans DSM 12260: 14 reactions and 5 genes.
The model file names no subsystems; reactions are grouped by the subsystem or pathway that their identifiers have in BiGG, VMH, KEGG or MetaCyc, so a group may be only a fragment of its pathway.

1. 1,3-propanediol transporter via diffusion (extracellular to periplasm)
   1,3-Propanediol [extracellular space] <=> 1,3-Propanediol [periplasm]

2. 4-Hydroxybenzoate transport (extracellular)
   4-Hydroxybenzoate [extracellular space] <=> 4-Hydroxybenzoate [periplasm]
   Genes: WP_006300461.1

3. CHOLS LPAREN ex RPAREN
   Choline sulfate [extracellular space] <=> Choline sulfate [periplasm]
   Genes: WP_006301359.1

4. Guanine transport via diffusion (extracellular to periplasm)
   Guanine [extracellular space] <=> Guanine [periplasm]
   Genes: WP_006300461.1

5. 4-hydroxyphenylacetate transport via diffusion (extracellular to periplasm)
   4-Hydroxyphenylacetate [extracellular space] <=> 4-Hydroxyphenylacetate [periplasm]

6. KDO(2)-lipid IV A transport via vector (periplasm to extracellular)
   KDO(2)-lipid IV(A) [periplasm] => KDO(2)-lipid IV(A) [extracellular space]

7. Nitrogen exchange, diffusion (extra-organism to periplasm)
   Nitrogen [extracellular space] <=> Nitrogen [periplasm]
   Genes: WP_006300461.1

8. Oxalate:Formate antiporter (extracellular to periplasm)
   Oxalate [extracellular space] <=> Oxalate [periplasm]
   Genes: WP_006300461.1

9. Protoheme transport irreversible out via diffusion (periplasm to extracellular)
   Protoheme [periplasm] => Protoheme [extracellular space]

10. Toluene  outer membrane porin transport
   Toluene [extracellular space] <=> Toluene [periplasm]
   Genes: WP_006300461.1

11. Novobiocin transport via diffusion (extracellular to periplasm)
   Novobiocin [extracellular space] <=> Novobiocin [periplasm]
   Genes: none (spontaneous)

12. Novobiocin transport via TolC system
   H+ [periplasm] + Novobiocin [periplasm] => H+ [cytosol] + Novobiocin [extracellular space]
   Genes: WP_006300122.1 and WP_006300226.1 and WP_006300227.1

13. Rifampin transport via diffusion (extracellular to periplasm)
   Rifampin [extracellular space] <=> Rifampin [periplasm]
   Genes: none (spontaneous)

14. Rifampin transport via TolC system
   H+ [periplasm] + Rifampin [periplasm] => H+ [cytosol] + Rifampin [extracellular space]
   Genes: WP_006300122.1 and WP_006300226.1 and WP_006300227.1

Subsystem: Transport, Outer Membrane